Organism: Paraburkholderia panacisoli. Proteins placed by automatic annotation (unreviewed entries).

Sub-pathway: L-threonine from L-aspartate
Step 1 of 5: aspartate kinase (EC 2.7.2.4). Genes: FVF58_01825 (A0A5B0HLS9)
  L-aspartate + ATP = 4-phospho-L-aspartate + ADP [RHEA:23776]
Step 2 of 5: aspartate-semialdehyde dehydrogenase (EC 1.2.1.11). Genes: asd (FVF58_14300, A0A5B0H9M1)
  L-aspartate 4-semialdehyde + phosphate + NADP(+) = 4-phospho-L-aspartate + NADPH + H(+) [RHEA:24284]
Step 4 of 5: homoserine kinase (EC 2.7.1.39). Genes: thrB (FVF58_14065, A0A5B0H8T6)
  L-homoserine + ATP = O-phospho-L-homoserine + ADP + H(+) [RHEA:13985]
Step 5 of 5: threonine synthase (EC 4.2.3.1). Genes: FVF58_28755 (A0A5B0GRP4)
  O-phospho-L-homoserine + H2O = L-threonine + phosphate [RHEA:10840]

Not placed at a step:
Other members. Genes: FVF58_28760 (A0A5B0GRN0)

Pathway: L-threonine biosynthesis (amino-acid biosynthesis) in Paraburkholderia panacisoli.
